A KEGG organism pathway
Organism: Halobacillus halophilus (Prokaryotes > Bacteria > Bacilli > Halobacillus)
Projected from a reference pathway through KEGG orthologs, so not all of it need apply to this organism.

[Reaction sequence 1]
1. 5-(2-Hydroxyethyl)-4-methylthiazole => 4-Methyl-5-(2-phosphooxyethyl)thiazole. ATP + 5-(2-Hydroxyethyl)-4-methylthiazole <=> ADP + 4-Methyl-5-(2-phosphooxyethyl)thiazole (R04448, EC 2.7.1.50). Catalysed by hydroxyethylthiazole kinase: thiM (HBHAL_4923).
2. New starting compound: 4-Amino-5-hydroxymethyl-2-methylpyrimidine => 4-Amino-2-methyl-5-(phosphooxymethyl)pyrimidine. ATP + 4-Amino-5-hydroxymethyl-2-methylpyrimidine <=> ADP + 4-Amino-2-methyl-5-(phosphooxymethyl)pyrimidine (R03471, EC 2.7.1.49). Catalysed by hydroxymethylpyrimidine/phosphomethylpyrimidine kinase: thiD (HBHAL_4924).
3. 4-Amino-2-methyl-5-(phosphooxymethyl)pyrimidine => 4-Amino-5-hydroxymethyl-2-methylpyrimidine diphosphate. ATP + 4-Amino-2-methyl-5-(phosphooxymethyl)pyrimidine <=> ADP + 4-Amino-5-hydroxymethyl-2-methylpyrimidine diphosphate (R04509, EC 2.7.4.7). Catalysed by hydroxymethylpyrimidine/phosphomethylpyrimidine kinase: thiD.
4. 4-Amino-5-hydroxymethyl-2-methylpyrimidine diphosphate + 4-Methyl-5-(2-phosphooxyethyl)thiazole => Thiamin monophosphate. 4-Amino-5-hydroxymethyl-2-methylpyrimidine diphosphate + 4-Methyl-5-(2-phosphooxyethyl)thiazole <=> Diphosphate + Thiamin monophosphate (R03223, EC 2.5.1.3). Catalysed by thiamine-phosphate pyrophosphorylase: thiE (HBHAL_4922).

[Reaction sequence 2 (genes listed for only part of it)]
1. Sulfur-carrier protein => Adenylyl-[sulfur-carrier protein]. Reaction R07459. No gene is listed for this step.
2. Adenylyl-[sulfur-carrier protein] => Thiocarboxy-[sulfur-carrier protein]. [Enzyme]-S-sulfanylcysteine + Adenylyl-[sulfur-carrier protein] + Reduced acceptor <=> AMP + Thiocarboxy-[sulfur-carrier protein] + [Enzyme]-cysteine + Acceptor (R07461, EC 2.8.1.4). Catalysed by tRNA uracil 4-sulfurtransferase: thiI (HBHAL_3792).
3. New starting compound: Glycine => Iminoglycine. Glycine + Oxygen <=> Iminoglycine + Hydrogen peroxide (R07463, EC 1.4.3.19). Catalysed by glycine oxidase: HBHAL_3421.
4. 1-Deoxy-D-xylulose 5-phosphate + Iminoglycine + Thiocarboxy-[sulfur-carrier protein] => 2-[(2R,5Z)-2-Carboxy-4-methylthiazol-5(2H)-ylidene]ethyl phosphate. 1-Deoxy-D-xylulose 5-phosphate + Iminoglycine + Thiocarboxy-[sulfur-carrier protein] <=> 2-[(2R,5Z)-2-Carboxy-4-methylthiazol-5(2H)-ylidene]ethyl phosphate + Sulfur-carrier protein + 2 H2O (R10247, EC 2.8.1.10). Catalysed by thiazole synthase: thiG (HBHAL_3419).
5. 2-[(2R,5Z)-2-Carboxy-4-methylthiazol-5(2H)-ylidene]ethyl phosphate <=> 2-(2-Carboxy-4-methylthiazol-5-yl)ethyl phosphate (R09977, EC 5.3.99.10). Catalysed by thiazole tautomerase (transcriptional regulator TenI): HBHAL_3422.
6. New starting compound: Aminoimidazole ribotide => 4-Amino-2-methyl-5-(phosphooxymethyl)pyrimidine. Reaction R03472. No gene is listed for this step.
7. 4-Amino-2-methyl-5-(phosphooxymethyl)pyrimidine => 4-Amino-5-hydroxymethyl-2-methylpyrimidine diphosphate. Reaction R04509 (thiD), as in step 3 of reaction sequence 1.
8. 4-Amino-5-hydroxymethyl-2-methylpyrimidine diphosphate + 2-(2-Carboxy-4-methylthiazol-5-yl)ethyl phosphate => Thiamin monophosphate. 4-Amino-5-hydroxymethyl-2-methylpyrimidine diphosphate + 2-(2-Carboxy-4-methylthiazol-5-yl)ethyl phosphate <=> Thiamin monophosphate + Diphosphate + CO2 (R10712, EC 2.5.1.3). Catalysed by thiamine-phosphate pyrophosphorylase: thiE.
9. Thiamin monophosphate => Thiamin diphosphate. ATP + Thiamin monophosphate <=> ADP + Thiamin diphosphate (R00617, EC 2.7.4.16). Catalysed by thiamine-monophosphate kinase: HBHAL_1408.

[Further reactions]
  Thiamin monophosphate => Thiamine. Thiamin monophosphate + H2O <=> Thiamine + Orthophosphate (R02135, EC 3.1.3.1, 3.1.3.100). Catalysed by alkaline phosphatase: phoB (HBHAL_1557); ribosome biogenesis GTPase / thiamine phosphate phosphatase: yloQ (HBHAL_2740), HBHAL_2916.
  Thiamine => Thiamin diphosphate. ATP + Thiamine <=> AMP + Thiamin diphosphate (R00619, EC 2.7.6.2). Catalysed by thiamine pyrophosphokinase: thiN (HBHAL_2918).
  Thiamin diphosphate => Thiamin monophosphate. Thiamin diphosphate + H2O <=> Thiamin monophosphate + Orthophosphate (R00615, EC 3.6.1.-). Catalysed by ribosome biogenesis GTPase / thiamine phosphate phosphatase: yloQ, HBHAL_2916.
  Thiamin diphosphate => Thiamin triphosphate. Thiamin diphosphate + ADP <=> Thiamin triphosphate + AMP (R11319, EC 2.7.4.3). Catalysed by adenylate kinase: adk (HBHAL_1151).
  Thiamine => 4-Amino-5-hydroxymethyl-2-methylpyrimidine + 5-(2-Hydroxyethyl)-4-methylthiazole. Thiamine + H2O <=> 4-Amino-5-hydroxymethyl-2-methylpyrimidine + 5-(2-Hydroxyethyl)-4-methylthiazole + H+ (R02133, EC 3.5.99.2). Catalysed by thiaminase (transcriptional activator TenA): tenA (HBHAL_4925).
  4-Amino-5-aminomethyl-2-methylpyrimidine => 4-Amino-5-hydroxymethyl-2-methylpyrimidine. 4-Amino-5-aminomethyl-2-methylpyrimidine + H2O <=> 4-Amino-5-hydroxymethyl-2-methylpyrimidine + Ammonia (R09993, EC 3.5.99.2). Catalysed by thiaminase (transcriptional activator TenA): tenA.
  D-Glyceraldehyde 3-phosphate + Pyruvate => 1-Deoxy-D-xylulose 5-phosphate. Pyruvate + D-Glyceraldehyde 3-phosphate <=> 1-Deoxy-D-xylulose 5-phosphate + CO2 (R05636, EC 2.2.1.7). Catalysed by 1-deoxy-D-xylulose-5-phosphate synthase: dxs (HBHAL_3471).
  [Enzyme]-cysteine + L-Cysteine => [Enzyme]-S-sulfanylcysteine. [Enzyme]-cysteine + L-Cysteine <=> [Enzyme]-S-sulfanylcysteine + L-Alanine (R07460, EC 2.8.1.7). Catalysed by cysteine desulfurase: HBHAL_1245, HBHAL_3621, HBHAL_3793.

Name of this pathway: Thiamine metabolism - Halobacillus halophilus
KEGG pathway hhd00730
Class: Metabolism > Metabolism of cofactors and vitamins

[Modules complete in this genome]
  Thiamine salvage pathway, HMP/HET => TMP (M00899)
